XMP biosynthesis via de novo pathway in Croceibacter atlanticus HTCC2559

Class: Purine metabolism. Proteins placed by automatic annotation (unreviewed entries).

Sub-pathway: XMP from IMP
Step 1 of 1: IMP dehydrogenase (EC 1.1.1.205). Genes: guaB (CA2559_08496, A3UBQ7)
  IMP + NAD(+) + H2O = XMP + NADH + H(+) [RHEA:11708]
